AGORA2 Terrisporobacter glycolicus ERR2221120: Nucleotide salvage pathway
Organism: Terrisporobacter glycolicus ERR2221120
4 reactions and 5 genes.

- Adenine + 5-Phospho-alpha-D-ribose 1-diphosphate -> AMP + Diphosphate in the cytosol. Adenine Phosphoribosyltransferase (EC 2.4.2.7, 2.4.2.8), encoded by ERR2221120.contigs.RAST.CDS.644.
- Guanine + 5-Phospho-alpha-D-ribose 1-diphosphate -> GMP + Diphosphate in the cytosol. Guanine Phosphoribosyltransferase (EC 2.4.2.22, 2.4.2.7, 2.4.2.8), encoded by ERR2221120.contigs.RAST.CDS.2050 or ERR2221120.contigs.RAST.CDS.1556.
- Hypoxanthine + 5-Phospho-alpha-D-ribose 1-diphosphate -> IMP + Diphosphate in the cytosol. Hypoxanthine Phosphoribosyltransferase (Hypoxanthine) (EC 2.4.2.8), encoded by ERR2221120.contigs.RAST.CDS.2050 or ERR2221120.contigs.RAST.CDS.1556.
- 5-Phospho-alpha-D-ribose 1-diphosphate + uracil -> Diphosphate + UMP in the cytosol. uracil phosphoribosyltransferase (EC 2.4.2.9), encoded by ERR2221120.contigs.RAST.CDS.3297 and (ERR2221120.contigs.RAST.CDS.3297 or ERR2221120.contigs.RAST.CDS.1910).

Genes: ERR2221120.contigs.RAST.CDS.644, ERR2221120.contigs.RAST.CDS.2050, ERR2221120.contigs.RAST.CDS.1556, ERR2221120.contigs.RAST.CDS.3297, ERR2221120.contigs.RAST.CDS.1910